DTDP-L-rhamnose biosynthesis in Dickeya poaceiphila

Class: Carbohydrate biosynthesis. Proteins placed by automatic annotation (unreviewed entries).

Member: dTDP-4-dehydrorhamnose 3,5-epimerase (EC 5.1.3.13). Genes: rfbC (Dpoa569_0002498, A0A5B8HPP7), rfbC (Dpoa569_0003288, A0A5B8HQE0)
  dTDP-4-dehydro-6-deoxy-alpha-D-glucose = dTDP-4-dehydro-beta-L-rhamnose [RHEA:16969]
Member: dTDP-4-dehydrorhamnose reductase (EC 1.1.1.133). Genes: rfbD (Dpoa569_0002497, A0A5B8HMJ7), rfbD (Dpoa569_0003289, A0A5B8HSF6)
  dTDP-beta-L-rhamnose + NADP(+) = dTDP-4-dehydro-beta-L-rhamnose + NADPH + H(+) [RHEA:21796]
